Dimethylallyl diphosphate biosynthesis in Ureibacillus sinduriensis BLB-1 = JCM 15800

Class: Isoprenoid biosynthesis. Proteins placed by automatic annotation (unreviewed entries).

Sub-pathway: dimethylallyl diphosphate from (2E)-4-hydroxy-3-methylbutenyl diphosphate
Step 1 of 1: 4-hydroxy-3-methylbut-2-enyl diphosphate reductase (EC 1.17.7.4). Genes: ispH (CD33_15780, A0A0A3HQ71)
  isopentenyl diphosphate + 2 oxidized [2Fe-2S]-[ferredoxin] + H2O = (2E)-4-hydroxy-3-methylbut-2-enyl diphosphate + 2 reduced [2Fe-2S]-[ferredoxin] + 2 H(+) [RHEA:24488]
  dimethylallyl diphosphate + 2 oxidized [2Fe-2S]-[ferredoxin] + H2O = (2E)-4-hydroxy-3-methylbut-2-enyl diphosphate + 2 reduced [2Fe-2S]-[ferredoxin] + 2 H(+) [RHEA:24825]
